Organism: Ceratophyllum demersum
Source: MapMan bin assignment (PLAZA 5.0)

Genes assigned to this bin (4):
CDE02G0075, CDE02G2749, CDE06G0245, CDE06G1269

MapMan bin: Nucleotide metabolism > purines > GMP biosynthesis > GMP synthetase (GMPS)
Identifier: 6.1.2.3
Parent bin: Nucleotide metabolism > purines > GMP biosynthesis
